Regulon: Carubv10017640m.g targets
Species: Capsella rubella
Database: PlantRegMap
Method: promoter motif matches that lie in conserved elements or pass the FunTFBS conservation filter

Targets with a functional binding site (FunTFBS) (39):
Carubv10002932m.g, Carubv10004039m.g, Carubv10005922m.g, Carubv10006003m.g, Carubv10006515m.g, Carubv10007072m.g, Carubv10007339m.g, Carubv10007480m.g, Carubv10007912m.g, Carubv10008580m.g, Carubv10010199m.g, Carubv10010253m.g, Carubv10010284m.g, Carubv10010950m.g, Carubv10011182m.g, Carubv10011736m.g, Carubv10011867m.g, Carubv10012659m.g, Carubv10013351m.g, Carubv10013527m.g, Carubv10013848m.g, Carubv10014610m.g, Carubv10014964m.g, Carubv10015540m.g, Carubv10016532m.g,
Carubv10017944m.g, Carubv10018187m.g, Carubv10019083m.g, Carubv10020096m.g, Carubv10020146m.g, Carubv10020227m.g, Carubv10022170m.g, Carubv10022896m.g, Carubv10023282m.g, Carubv10024892m.g, Carubv10026291m.g, Carubv10026822m.g, Carubv10027384m.g, Carubv10027769m.g

Targets with a motif in a conserved element (310):
Carubv10004691m.g, Carubv10010610m.g, Carubv10013857m.g, Carubv10021491m.g, Carubv10018752m.g, Carubv10003609m.g, Carubv10015117m.g, Carubv10023079m.g, Carubv10008007m.g, Carubv10001044m.g, Carubv10007574m.g, Carubv10003098m.g, Carubv10003875m.g, Carubv10002841m.g, Carubv10004522m.g, Carubv10028571m.g, Carubv10026908m.g, Carubv10021321m.g, Carubv10004237m.g, Carubv10026949m.g, Carubv10027573m.g, Carubv10001136m.g, Carubv10028318m.g, Carubv10025171m.g, Carubv10021885m.g,
Carubv10016047m.g, Carubv10027177m.g, Carubv10000039m.g, Carubv10020680m.g, Carubv10019871m.g, Carubv10015465m.g, Carubv10009704m.g, Carubv10012760m.g, Carubv10001865m.g, Carubv10028465m.g, Carubv10005374m.g, Carubv10003973m.g, Carubv10020320m.g, Carubv10018417m.g, Carubv10012111m.g, Carubv10005860m.g, Carubv10013975m.g, Carubv10026665m.g, Carubv10015537m.g, Carubv10003915m.g, Carubv10011694m.g, Carubv10014819m.g, Carubv10000013m.g, Carubv10021841m.g, Carubv10019197m.g,
Carubv10019080m.g, Carubv10011663m.g, Carubv10012057m.g, Carubv10028079m.g, Carubv10015407m.g, Carubv10015521m.g, Carubv10012910m.g, Carubv10002141m.g, Carubv10012508m.g, Carubv10006239m.g, Carubv10027155m.g, Carubv10024617m.g, Carubv10021373m.g, Carubv10005168m.g, Carubv10001280m.g, Carubv10002482m.g, Carubv10024022m.g, Carubv10008234m.g, Carubv10002389m.g, Carubv10007691m.g, Carubv10007312m.g, Carubv10015040m.g, Carubv10007685m.g, Carubv10003902m.g, Carubv10011036m.g,
Carubv10019533m.g, Carubv10008379m.g, Carubv10004985m.g, Carubv10022721m.g, Carubv10024776m.g, Carubv10019251m.g, Carubv10024523m.g, Carubv10022096m.g, Carubv10004602m.g, Carubv10016954m.g, Carubv10022865m.g, Carubv10005427m.g, Carubv10025008m.g, Carubv10028287m.g, Carubv10007184m.g, Carubv10011251m.g, Carubv10006519m.g, Carubv10013210m.g, Carubv10021617m.g, Carubv10015848m.g, Carubv10026246m.g, Carubv10009951m.g, Carubv10009613m.g, Carubv10022864m.g, Carubv10015978m.g,
Carubv10005927m.g, Carubv10001993m.g, Carubv10025047m.g, Carubv10004474m.g, Carubv10000296m.g, Carubv10023274m.g, Carubv10023039m.g, Carubv10023522m.g, Carubv10017474m.g, Carubv10022892m.g, Carubv10015910m.g, Carubv10021368m.g, Carubv10008157m.g, Carubv10026763m.g, Carubv10021728m.g, Carubv10008556m.g, Carubv10025139m.g, Carubv10013066m.g, Carubv10005638m.g, Carubv10011719m.g, Carubv10009112m.g, Carubv10008834m.g, Carubv10017908m.g, Carubv10025319m.g, Carubv10028646m.g,
Carubv10002878m.g, Carubv10003486m.g, Carubv10026711m.g, Carubv10021823m.g, Carubv10020945m.g, Carubv10004714m.g, Carubv10012759m.g, Carubv10008462m.g, Carubv10002838m.g, Carubv10013217m.g, Carubv10027144m.g, Carubv10017966m.g, Carubv10013378m.g, Carubv10026130m.g, Carubv10009998m.g, Carubv10017773m.g, Carubv10004701m.g, Carubv10002643m.g, Carubv10002739m.g, Carubv10022203m.g, Carubv10010018m.g, Carubv10019936m.g, Carubv10012493m.g, Carubv10015837m.g, Carubv10012031m.g,
Carubv10014578m.g, Carubv10007505m.g, Carubv10022154m.g, Carubv10019526m.g, Carubv10024631m.g, Carubv10005189m.g, Carubv10025942m.g, Carubv10019135m.g, Carubv10022779m.g, Carubv10018022m.g, Carubv10000173m.g, Carubv10017330m.g, Carubv10027995m.g, Carubv10006316m.g, Carubv10012004m.g, Carubv10008888m.g, Carubv10015237m.g, Carubv10012143m.g, Carubv10010304m.g, Carubv10014074m.g, Carubv10012943m.g, Carubv10000206m.g, Carubv10019371m.g, Carubv10010294m.g, Carubv10018140m.g,
Carubv10013038m.g, Carubv10009649m.g, Carubv10019698m.g, Carubv10007704m.g, Carubv10015357m.g, Carubv10006621m.g, Carubv10002018m.g, Carubv10009505m.g, Carubv10017442m.g, Carubv10014282m.g, Carubv10026289m.g, Carubv10000720m.g, Carubv10004845m.g, Carubv10003434m.g, Carubv10000672m.g, Carubv10022029m.g, Carubv10012169m.g, Carubv10005334m.g, Carubv10018618m.g, Carubv10004834m.g, Carubv10012118m.g, Carubv10006475m.g, Carubv10026609m.g, Carubv10003514m.g, Carubv10011325m.g,
Carubv10001437m.g, Carubv10026288m.g, Carubv10020103m.g, Carubv10027181m.g, Carubv10022083m.g, Carubv10007700m.g, Carubv10014419m.g, Carubv10003766m.g, Carubv10003217m.g, Carubv10017155m.g, Carubv10019020m.g, Carubv10026528m.g, Carubv10001133m.g, Carubv10004057m.g, Carubv10019736m.g, Carubv10009437m.g, Carubv10022178m.g, Carubv10010695m.g, Carubv10002217m.g, Carubv10028613m.g, Carubv10004808m.g, Carubv10016228m.g, Carubv10003763m.g, Carubv10024754m.g, Carubv10000978m.g,
Carubv10007134m.g, Carubv10026740m.g, Carubv10018253m.g, Carubv10005475m.g, Carubv10010343m.g, Carubv10027777m.g, Carubv10022183m.g, Carubv10023982m.g, Carubv10002983m.g, Carubv10004360m.g, Carubv10010431m.g, Carubv10006801m.g, Carubv10007793m.g, Carubv10010379m.g, Carubv10004019m.g, Carubv10010882m.g, Carubv10002424m.g, Carubv10018492m.g, Carubv10019505m.g, Carubv10019127m.g, Carubv10004154m.g, Carubv10016990m.g, Carubv10014479m.g, Carubv10016822m.g, Carubv10014449m.g,
Carubv10023656m.g, Carubv10010405m.g, Carubv10020468m.g, Carubv10020539m.g, Carubv10002049m.g, Carubv10021904m.g, Carubv10020861m.g, Carubv10012643m.g, Carubv10021448m.g, Carubv10016014m.g, Carubv10000481m.g, Carubv10005081m.g, Carubv10015151m.g, Carubv10021593m.g, Carubv10027583m.g, Carubv10006840m.g, Carubv10015448m.g, Carubv10022787m.g, Carubv10015728m.g, Carubv10021643m.g, Carubv10028323m.g, Carubv10014987m.g, Carubv10024300m.g, Carubv10027171m.g, Carubv10009812m.g,
Carubv10019226m.g, Carubv10016088m.g, Carubv10016464m.g, Carubv10020513m.g, Carubv10023104m.g, Carubv10010126m.g, Carubv10000074m.g, Carubv10006879m.g, Carubv10020211m.g, Carubv10013443m.g, Carubv10003599m.g, Carubv10015856m.g, Carubv10018658m.g, Carubv10016983m.g, Carubv10008193m.g, Carubv10009182m.g, Carubv10007174m.g, Carubv10008356m.g, Carubv10016752m.g, Carubv10026110m.g, Carubv10023066m.g, Carubv10007699m.g, Carubv10023389m.g, Carubv10017645m.g, Carubv10022391m.g,
Carubv10023999m.g, Carubv10014727m.g, Carubv10004979m.g, Carubv10027868m.g, Carubv10023480m.g, Carubv10006775m.g, Carubv10009366m.g, Carubv10017503m.g, Carubv10003579m.g, Carubv10020730m.g
